# Xylt1
Organism: Rattus norvegicus (translated from human by orthology)
Evidence: text mining, prediction, high-throughput screens or automatic expansion of pathway diagrams; not curated as such by hand
Identifier: A0A0G2K6K1

Text-mined or predicted regulation:
- A0A0G2JSI8 regulates transcription of Xylt1 [HTRIdb, PAZAR, DoRothEA confidence D; PMID 20610535]
- Transcription factors without a cited paper, each regulates transcription of Xylt1: A0A0G2JXN7, A0A8I5ZY95, A0A8I6AKC1, A6HB98, A6HC66, A6HIJ2, A6HJ62, A6IHA5, A6ILF7, A6IUK8, A6IXY6, A6K0R2, Arnt, Atf2, Bach2, Batf, Bcl11a, Bcl6, Bhlhe40, Cdx2, Crem, Ebf1, Etv6, Fli1, Fosl2, Foxm1, Gata6, Lyl1, Mef2c, Meis1, Myc, Nfe2, Nme2, Nr4a1, Pax5, Pgr, Rbpj, Runx2, Runx3, Stat5b, Tcf12, Tcf3, Terf1, Terf2, Znf750 [ReMap, DoRothEA confidence D]; A0A8I5ZMQ8, Esr1, Gata3, Mitf, Runx1, Spi1, Tfap2c [PAZAR, ReMap, DoRothEA confidence B]; A6IHU9, A6KC47, Ets1, Fos, Foxa1, Gata2, Hnf4a, Prdm14, Tal1, Tp53 [PAZAR, DoRothEA confidence D]; Egr1 [JASPAR, PAZAR, DoRothEA confidence C]; Esrra [HOCOMOCO, JASPAR, ReMap, DoRothEA confidence C]; Foxo1, Mef2a, Nfic [ARACNe-GTEx, ReMap, DoRothEA confidence C]